Protein glycosylation in Sinosporangium album

Class: Protein modification. Proteins placed by automatic annotation (unreviewed entries).

Other members. Genes: SAMN05421505_112143 (A0A1G8AG75)
